Purine salvage in Pseudidiomarina andamanensis W-5T

Genome GCF_009734345.1 (Gammaproteobacteria); 2 of 5 orthologous groups present.

- DeoD, Purine-nucleoside phosphorylase (COG0813; EC 2.4.2.1): D3795_RS05785 (WP_156267011.1, 234 aa)
- Apt, Adenine/guanine phosphoribosyltransferases (COG0503; EC 2.4.2.7): D3795_RS01510 (WP_156265841.1, 172 aa), D3795_RS02040 (WP_092855357.1, 161 aa)
Not found in this genome: XapA (COG0005), HptA (COG0634), Hpt1 (COG2236)
